Pathway: Carbon fixation in photosynthetic organisms - Vibrio fluvialis
KEGG pathway vfl00710
Organism: Vibrio fluvialis (Prokaryotes > Bacteria > other Gammaproteobacteria > Vibrio)
The steps and any description are KEGG's general ones. This genome's genes are matched to them by orthology.
Only part of this genome's gene assignments is listed here.
Class: Metabolism > Energy metabolism

CAM (Crassulacean acid metabolism), dark (module M00168, complete in this genome)
1. Phosphoenolpyruvate + CO2 => Oxaloacetate. Orthophosphate + Oxaloacetate <=> H2O + Phosphoenolpyruvate + CO2 (R00345, EC 4.1.1.31). Catalysed by phosphoenolpyruvate carboxylase: AL536_21760.
2. Oxaloacetate => (S)-Malate. (S)-Malate + NAD+ <=> Oxaloacetate + NADH + H+ (R00342, EC 1.1.1.37). Catalysed by malate dehydrogenase: AL536_18645.

Reductive pentose phosphate cycle (Calvin cycle) (module M00165, partly present)
1. CO2 + D-Ribulose 1,5-bisphosphate => 3-Phospho-D-glycerate. Reaction R00024.
2. 3-Phospho-D-glycerate => 3-Phospho-D-glyceroyl phosphate. ATP + 3-Phospho-D-glycerate <=> ADP + 3-Phospho-D-glyceroyl phosphate (R01512, EC 2.7.2.3). Catalysed by phosphoglycerate kinase: pgk (AL536_18380).
3. 3-Phospho-D-glyceroyl phosphate => D-Glyceraldehyde 3-phosphate. D-Glyceraldehyde 3-phosphate + Orthophosphate + NAD+ <=> 3-Phospho-D-glyceroyl phosphate + NADH + H+ (R01061, EC 1.2.1.12). Catalysed by glyceraldehyde 3-phosphate dehydrogenase (phosphorylating): AL536_01340, gap (AL536_15800).
4. D-Glyceraldehyde 3-phosphate <=> Glycerone phosphate (R01015, EC 5.3.1.1). Catalysed by triosephosphate isomerase (TIM): AL536_21635.
5. D-Glyceraldehyde 3-phosphate + Glycerone phosphate => D-Fructose 1,6-bisphosphate. D-Fructose 1,6-bisphosphate <=> Glycerone phosphate + D-Glyceraldehyde 3-phosphate (R01068, EC 4.1.2.13). Catalysed by fructose-bisphosphate aldolase, class II: AL536_18375.
6. D-Fructose 1,6-bisphosphate => D-Fructose 6-phosphate. D-Fructose 1,6-bisphosphate + H2O <=> D-Fructose 6-phosphate + Orthophosphate (R00762, EC 3.1.3.11). Catalysed by fructose-1,6-bisphosphatase II: glpX (AL536_21555); fructose-1,6-bisphosphatase I: AL536_22250.
7. D-Fructose 6-phosphate + D-Glyceraldehyde 3-phosphate <=> D-Erythrose 4-phosphate + D-Xylulose 5-phosphate (R01067, EC 2.2.1.1). Catalysed by transketolase: tkt (AL536_03060), tkt (AL536_18400).
8. D-Erythrose 4-phosphate + Glycerone phosphate => Sedoheptulose 1,7-bisphosphate. Sedoheptulose 1,7-bisphosphate <=> Glycerone phosphate + D-Erythrose 4-phosphate (R01829, EC 4.1.2.13). Catalysed by fructose-bisphosphate aldolase, class II: AL536_18375.
9. From the product of step 7: D-Erythrose 4-phosphate + D-Fructose 6-phosphate => Sedoheptulose 7-phosphate + D-Glyceraldehyde 3-phosphate. Sedoheptulose 7-phosphate + D-Glyceraldehyde 3-phosphate <=> D-Erythrose 4-phosphate + D-Fructose 6-phosphate (R08575, EC 2.2.1.2). Catalysed by transaldolase: tal (AL536_03065).
10. From the product of step 8: Sedoheptulose 1,7-bisphosphate => Sedoheptulose 7-phosphate. Reaction R01845.
11. Sedoheptulose 7-phosphate + D-Glyceraldehyde 3-phosphate <=> D-Ribose 5-phosphate + D-Xylulose 5-phosphate (R01641, EC 2.2.1.1). Catalysed by transketolase: tkt.
12. D-Ribose 5-phosphate <=> D-Ribulose 5-phosphate (R01056, EC 5.3.1.6). Catalysed by ribose 5-phosphate isomerase A: AL536_07895.
13. From the product of step 11: D-Xylulose 5-phosphate => D-Ribulose 5-phosphate. D-Ribulose 5-phosphate <=> D-Xylulose 5-phosphate (R01529, EC 5.1.3.1). Catalysed by ribulose-phosphate 3-epimerase: AL536_21855.
14. D-Ribulose 5-phosphate => D-Ribulose 1,5-bisphosphate. ATP + D-Ribulose 5-phosphate <=> ADP + D-Ribulose 1,5-bisphosphate (R01523, EC 2.7.1.19). Catalysed by phosphoribulokinase: AL536_21910.

Further reactions
* Oxaloacetate => Phosphoenolpyruvate. ATP + Oxaloacetate <=> ADP + Phosphoenolpyruvate + CO2 (R00341, EC 4.1.1.49). Catalysed by phosphoenolpyruvate carboxykinase (ATP): pckA (AL536_21250).
* (S)-Malate <=> Pyruvate + CO2. (S)-Malate + NADP+ <=> Pyruvate + CO2 + NADPH + H+ (R00216, EC 1.1.1.40). Catalysed by malate dehydrogenase (oxaloacetate-decarboxylating)(NADP+): AL536_21585.

Modules complete in this genome
* CAM (Crassulacean acid metabolism), dark (M00168)
